AMP biosynthesis via de novo pathway in Mycobacterium leprae TN

Class: Purine metabolism. Proteins placed by automatic annotation (unreviewed entries).

Sub-pathway: AMP from IMP
Step 2 of 2: adenylosuccinate lyase (EC 4.3.2.2). Genes: purB (ML2230, Q9CBC1)
  (2S)-2-[5-amino-1-(5-phospho-beta-D-ribosyl)imidazole-4-carboxamido]succinate = 5-amino-1-(5-phospho-beta-D-ribosyl)imidazole-4-carboxamide + fumarate [RHEA:23920]
  N(6)-(1,2-dicarboxyethyl)-AMP = fumarate + AMP [RHEA:16853]
